MapMan bin: Protein homeostasis > proteolysis > metallopeptidase activities > M48-class metallopeptidase activities > zinc metalloprotease (OMA1)
Species: Glycine max
Database: MapMan bin assignment (MapMan store resource 533)
Identifier: 19.4.5.5.3
Parent bin: Protein homeostasis > proteolysis > metallopeptidase activities > M48-class metallopeptidase activities

Genes assigned to this bin (3):
- glyma.12g117400
- LOC100799127 (uncharacterized LOC100799127)
- LOC100800848 (uncharacterized LOC100800848)
